A KEGG organism pathway
Organism: Mycolicibacterium duvalii (Prokaryotes > Bacteria > Actinomycetota > Mycolicibacterium)
The steps and any description are KEGG's general ones. This genome's genes are matched to them by orthology.
Only part of this genome's gene assignments is listed here.

[Reaction sequence 1]
Step 1: GDP-mannose => GDP-4-dehydro-6-deoxy-D-mannose. GDP-mannose <=> GDP-4-dehydro-6-deoxy-D-mannose + H2O (R00888, EC 4.2.1.47). Catalysed by GDPmannose 4,6-dehydratase: rfbD (MDUV_28450), gmdA (MDUV_28610).
Step 2: GDP-4-dehydro-6-deoxy-D-mannose => GDP-L-fucose. GDP-L-fucose + NADP+ <=> GDP-4-dehydro-6-deoxy-D-mannose + NADPH + H+ (R05692, EC 1.1.1.271). Catalysed by GDP-L-fucose synthase: epiA (MDUV_28620).

[Reaction sequence 2 (genes listed for only part of it)]
Step 1: D-Fructose 6-phosphate <=> D-Mannose 6-phosphate. D-Mannose 6-phosphate <=> D-Fructose 6-phosphate (R00772, EC 5.3.1.8). Catalysed by mannose-6-phosphate isomerase: manA (MDUV_28010).
Step 2: D-Mannose 6-phosphate <=> D-Mannose 1-phosphate (R01818, EC 5.4.2.8). Catalysed by phosphomannomutase: MDUV_29780.
Step 3: D-Mannose 1-phosphate => GDP-mannose. Reaction R00885.

[Further reactions]
* D-Fructose 6-phosphate => D-Fructose 1,6-bisphosphate. ATP + D-Fructose 6-phosphate <=> ADP + D-Fructose 1,6-bisphosphate (R00756, EC 2.7.1.11). Catalysed by ATP-dependent phosphofructokinase / diphosphate-dependent phosphofructokinase: pfkA (MDUV_24090).
* D-Fructose 1,6-bisphosphate => D-Fructose 6-phosphate. D-Fructose 1,6-bisphosphate + H2O <=> D-Fructose 6-phosphate + Orthophosphate (R00762, EC 3.1.3.11). Catalysed by fructose-1,6-bisphosphatase II: glpX (MDUV_00560).
* D-Fructose 6-phosphate <=> D-Fructose 1,6-bisphosphate. Diphosphate + D-Fructose 6-phosphate <=> Orthophosphate + D-Fructose 1,6-bisphosphate (R00764, EC 2.7.1.90). Catalysed by ATP-dependent phosphofructokinase / diphosphate-dependent phosphofructokinase: pfkA.
* D-Fructose 1,6-bisphosphate <=> D-Glyceraldehyde 3-phosphate. D-Fructose 1,6-bisphosphate <=> Glycerone phosphate + D-Glyceraldehyde 3-phosphate (R01068, EC 4.1.2.13). Catalysed by fructose-bisphosphate aldolase, class II: fbaA (MDUV_38840).
* D-Glyceraldehyde 3-phosphate <=> Glycerone phosphate (R01015, EC 5.3.1.1). Catalysed by triosephosphate isomerase (TIM): tpiA (MDUV_16590).
* D-Fructose 1-phosphate <=> Glycerone phosphate + D-Glyceraldehyde (R02568, EC 4.1.2.13). Catalysed by fructose-bisphosphate aldolase, class II: fbaA.
* D-Fructose 1-phosphate => D-Fructose 1,6-bisphosphate. ATP + D-Fructose 1-phosphate <=> ADP + D-Fructose 1,6-bisphosphate (R13203, EC 2.7.1.56). Catalysed by 1-phosphofructokinase: MDUV_41860.
* D-Fructose => D-Fructose 1-phosphate. Protein N(pi)-phospho-L-histidine + D-Fructose <=> Protein histidine + D-Fructose 1-phosphate (R03232, EC 2.7.1.202). Catalysed by fructose PTS system EIIBC or EIIC component: MDUV_41870.
* 1,4-beta-D-Mannan => D-Mannose. 1,4-beta-D-Mannan + (n-1) H2O <=> n D-Mannose (R01332, EC 3.2.1.78). Catalysed by mannan endo-1,4-beta-mannosidase: MDUV_14860.
* D-Allose 6-phosphate <=> D-Allulose 6-phosphate (R09030, EC 5.3.1.6). Catalysed by ribose 5-phosphate isomerase B: rpiB (MDUV_06150).
* Mannitol => D-Mannitol 1-phosphate. Protein N(pi)-phospho-L-histidine + Mannitol <=> Protein histidine + D-Mannitol 1-phosphate (R02704, EC 2.7.1.197). Catalysed by mannitol PTS system EIICBA or EIICB component: MDUV_46570.

The pathway described above: Fructose and mannose metabolism - Mycolicibacterium duvalii
KEGG pathway mdu00051
Class: Metabolism > Carbohydrate metabolism

[Modules complete in this genome]
* GDP-L-Fuc biosynthesis, GDP-Man => GDP-L-Fuc (M01016)
* GDP-Man biosynthesis, Fru-6P => GDP-Man (M01000)
